Multi-process regulation > RAM (Regulation of Ace2 and Morphogenesis) signalling > protein kinase component (SIK1)
Solanum lycopersicum, MapMan bin assignment (PLAZA 5.0)

Identifier: 27.12.3
Parent bin: Multi-process regulation > RAM (Regulation of Ace2 and Morphogenesis) signalling

Genes assigned to this bin (1):
- LOC101264421 (serine/threonine-protein kinase 1)
